# Protein homeostasis > ubiquitin-proteasome system > N-degron pathways > Ac/N-degron pathway > Doa10 E3 ubiquitin ligase complex

Organism: Setaria italica
Source: MapMan bin assignment (PLAZA 5.0)

Protein homeostasis > ubiquitin-proteasome system > N-degron pathways > Ac/N-degron pathway > Doa10 E3 ubiquitin ligase complex > E3 ubiquitin ligase component Doa10 (2):
- Seita.4G204800
- Seita.6G000800

Protein homeostasis > ubiquitin-proteasome system > N-degron pathways > Ac/N-degron pathway > Doa10 E3 ubiquitin ligase complex > E2 ubiquitin-conjugating component Ubc32 (1):
- Seita.9G428900

Protein homeostasis > ubiquitin-proteasome system > N-degron pathways > Ac/N-degron pathway > Doa10 E3 ubiquitin ligase complex > E2 ubiquitin-conjugating component Ubc33/34 (1):
Seita.4G042200

Identifier: 19.2.1.1.1
Parent bin: Protein homeostasis > ubiquitin-proteasome system > N-degron pathways > Ac/N-degron pathway
Child terms with annotated genes: Protein homeostasis > ubiquitin-proteasome system > N-degron pathways > Ac/N-degron pathway > Doa10 E3 ubiquitin ligase complex > E3 ubiquitin ligase component Doa10 (2); Protein homeostasis > ubiquitin-proteasome system > N-degron pathways > Ac/N-degron pathway > Doa10 E3 ubiquitin ligase complex > E2 ubiquitin-conjugating component Ubc32 (1); Protein homeostasis > ubiquitin-proteasome system > N-degron pathways > Ac/N-degron pathway > Doa10 E3 ubiquitin ligase complex > E2 ubiquitin-conjugating component Ubc33/34 (1)
